A KEGG organism pathway
Organism: Hoylesella buccalis (Prokaryotes > Bacteria > Bacteroidota > Hoylesella)
Derived from the reference map by orthology, which does not show that the pathway is active here.

Reaction sequence 1
Step 1: D-Glucose 1-phosphate => dTDP-glucose. dTTP + D-Glucose 1-phosphate <=> Diphosphate + dTDP-glucose (R02328, EC 2.7.7.24). Catalysed by glucose-1-phosphate thymidylyltransferase: rfbA (LK429_12045).
Step 2: dTDP-glucose => dTDP-4-oxo-6-deoxy-D-glucose. dTDP-glucose <=> dTDP-4-oxo-6-deoxy-D-glucose + H2O (R06513, EC 4.2.1.46). Catalysed by dTDP-glucose 4,6-dehydratase: rfbB (LK429_00935).
Step 3: dTDP-4-oxo-6-deoxy-D-glucose <=> dTDP-4-dehydro-beta-L-rhamnose (R06514, EC 5.1.3.13). Catalysed by dTDP-4-dehydrorhamnose 3,5-epimerase: rfbC (LK429_11345).
Step 4: dTDP-4-dehydro-beta-L-rhamnose => dTDP-L-rhamnose. dTDP-L-rhamnose + NADP+ <=> dTDP-4-dehydro-beta-L-rhamnose + NADPH + H+ (R02777, EC 1.1.1.133). Catalysed by dTDP-4-dehydrorhamnose reductase: rfbD (LK429_10340).

The pathway described above: Polyketide sugar unit biosynthesis - Hoylesella buccalis
KEGG pathway pbuc00523
Class: Metabolism > Metabolism of terpenoids and polyketides

Modules complete in this genome
- dTDP-L-Rha biosynthesis, Glc-1P => dTDP-L-Rha (M00793)
